Galactose metabolism in unclassified Lachnospiraceae (metagenomic species pangenome msp_1478)
Subsystem of Gut microbiome atlas model msp_1478, a genome-scale metabolic model of unclassified Lachnospiraceae (metagenomic species pangenome msp_1478). It holds 16 reactions.
The model file names no subsystems; reactions are grouped by the subsystem or pathway that their identifiers have in BiGG, VMH, KEGG or MetaCyc, so a group may be only a fragment of its pathway.

- UDP-glucose ⇌ UDP-galactose in the cytosol. UDPglucose 4-epimerase (EC 5.1.3.2), no gene assigned.
- UDP-glucose + D-Galactose 1-phosphate ⇌ UDP-galactose + Glucose-1-phosphate in the cytosol. UDPglucose:alpha-D-galactose-1-phosphate uridylyltransferase (EC 2.7.7.12), no gene assigned.
- H2O + Galactosylglycerol → Glycerol + Galactose in the cytosol. Galactosylglycerol galactohydrolase (EC 3.2.1.22), no gene assigned.
- ATP + Galactose → ADP + D-Galactose 1-phosphate in the cytosol. ATP:D-galactose 1-phosphotransferase (EC 2.7.1.6), no gene assigned.
- H2O + Galactinol → Galactose + L-Inositol in the cytosol. 1-alpha-D-Galactosyl-myo-inositol galactohydrolase (EC 3.2.1.22), no gene assigned.
- H2O + Epimelibiose → Galactose + D-Mannose in the cytosol. Epimelibiose galactohydrolase (EC 3.2.1.22), no gene assigned.
- H2O + Melibiitol → Galactose + Sorbitol in the cytosol. Melibiitol galactohydrolase (EC 3.2.1.22), no gene assigned.
- ATP + D-Tagatose 6-phosphate → ADP + D-Tagatose 1,6-biphosphate in the cytosol. ATP:D-tagatose-6-phosphate 1-phosphotransferase (EC 2.7.1.11, 2.7.1.144, 2.7.1.145, 2.7.1.56), no gene assigned.
- ITP + D-Tagatose 6-phosphate ⇌ IDP + D-Tagatose 1,6-biphosphate in the cytosol. ITP:D-Tagatose 6-phosphate 1-phosphotransferase (EC 2.7.1.11), no gene assigned.
- CTP + D-Tagatose 6-phosphate → CDP + D-Tagatose 1,6-biphosphate in the cytosol. CTP:D-Tagatose 6-phosphate 1-phosphotransferase (EC 2.7.1.11), no gene assigned.
- UTP + D-Tagatose 6-phosphate → UDP + D-Tagatose 1,6-biphosphate in the cytosol. UTP:D-Tagatose 6-phosphate 1-phosphotransferase (EC 2.7.1.11), no gene assigned.
- H2O + Stachyose → Galactose + Melitose in the cytosol. a-galactosidase (stachyose) (EC 3.2.1.22), no gene assigned.
- H2O + Melitose → Sucrose + Galactose in the cytosol. Raffinose galactohydrolase (EC 3.2.1.22), no gene assigned.
- H2O + Sucrose → D-Glucose + D-Fructose in the cytosol. alpha-D-Glucoside glucohydrolase (EC 3.2.1.20, 3.2.1.26, 3.2.1.48), no gene assigned.
- H2O + Manninotriose → Galactose + Melibiose in the cytosol. rxn03838 (EC 3.2.1.22), no gene assigned.
- H2O + Melibiose → D-Glucose + Galactose in the cytosol. alpha-D-Glucoside glucohydrolase (EC 3.2.1.20, 3.2.1.22), no gene assigned.